Organism: Corynebacterium sphenisci DSM 44792. Proteins placed by automatic annotation (unreviewed entries).

Sub-pathway: alpha-ribazole from 5,6-dimethylbenzimidazole
Step 1 of 2: nicotinate-nucleotide--dimethylbenzimidazole phosphoribosyltransferase (EC 2.4.2.21). Genes: cobT (CSPHI_08050, A0A1L7CYM5)
  5,6-dimethylbenzimidazole + nicotinate beta-D-ribonucleotide = alpha-ribazole 5'-phosphate + nicotinate + H(+) [RHEA:11196]

Pathway: alpha-ribazole biosynthesis (nucleoside biosynthesis) in Corynebacterium sphenisci DSM 44792.
